One subsystem of 16bestgem Undaria pinnatifida, a genome-scale metabolic model of Undaria pinnatifida: 4 reactions and 10 genes.

1. 2-aceto-2-hydroxy-butyrate synthase
   H+ + pyruvate + 2-oxobutanoate → (S)-2-aceto-2-hydroxybutanoate + CO2  (cytosol)
   Genes: UNPIN0154CG0200

2. ketol-acid reductoisomerase (2-Acetolactate)
   H+ + (S)-2-aceto-2-hydroxybutanoate + NADPH → (R)-2,3-dihydroxy-3-methylpentanoate + NADP+  (cytosol)
   Genes: (UNPIN0121CG0080) or (UNPIN0038CG0490)

3. 2,3-Dihydroxy-3-methylvalerate dehydratase
   (R)-2,3-dihydroxy-3-methylpentanoate → (3S)-3-methyl-2-oxopentanoate + H2O  (cytosol)
   Genes: UNPIN0461CG0050 and UNPIN2777CG0010

4. L-Isoleucine:2-oxoglutarate aminotransferase
   L-isoleucine + 2-oxoglutarate ⇌ L-glutamate + (3S)-3-methyl-2-oxopentanoate  (cytosol)
   Genes: (UNPIN0010CG0320) or (UNPIN0764CG0060 and UNPIN0338CG0040) or (UNPIN0012CG0270) or (UNPIN0764CG0060 and UNPIN1595CG0010 and UNPIN0338CG0040) or (UNPIN1595CG0010)

Genes: UNPIN0121CG0080, UNPIN0038CG0490, UNPIN0154CG0200, UNPIN0010CG0320, UNPIN0764CG0060, UNPIN0338CG0040, UNPIN0012CG0270, UNPIN1595CG0010, UNPIN0461CG0050, UNPIN2777CG0010

Subsystem: L-isoleucine biosynthesis III